D-alanine biosynthesis in Virgibacillus necropolis

Class: Amino-acid biosynthesis. Proteins placed by automatic annotation (unreviewed entries).

Sub-pathway: D-alanine from L-alanine
Step 1 of 1: alanine racemase (EC 5.1.1.1). Genes: alr (CFK40_19830, A0A221MHF4)
  L-alanine = D-alanine [RHEA:20249]
